Gluconeogenesis in Diaphorobacter nitroreducens SL-205

Genome GCF_002214645.1 (Betaproteobacteria); 4 of 6 orthologous groups present.

- PpsA, Phosphoenolpyruvate synthase/pyruvate phosphate dikinase (COG0574; EC 2.7.9.1;EC 2.7.9.2): BA022_RS01910 (WP_011806032.1, 796 aa)
- PckG, Phosphoenolpyruvate carboxykinase, GTP-dependent (COG1274; EC 4.1.1.32): BA022_RS14775 (WP_088887959.1, 623 aa)
- Fbp, Fructose-1,6-bisphosphatase (COG0158; EC 3.1.3.11): BA022_RS02490 (WP_015913677.1, 339 aa)
- SuhB, Archaeal fructose-1,6-bisphosphatase (COG0483; EC 3.1.3.11): BA022_RS10210 (WP_088887433.1, 322 aa)
Not found in this genome: PckA (COG1866), FbpC (COG3855)
